Tryptophan metabolism in Enterococcus massiliensis DSM 100308
Subsystem of AGORA2 Enterococcus massiliensis DSM 100308, a genome-scale metabolic model of Enterococcus massiliensis DSM 100308, version 2.01. It holds 4 reactions and 1 gene.

1. Acetyl Coenzyme A C-Acetyltransferase (ACACT1r), EC 2.3.1.9
   2 Acetyl-CoA ⇌ Acetoacetyl-CoA + CoA  (cytosol)

2. tryptophan synthase (indoleglycerol phosphate) (TRPS1), EC 4.2.1.20
   C-(3-Indolyl)-glycerol 3-phosphate + L-serine → Glyceraldehyde 3-phosphate + H2O + L-tryptophan  (cytosol)
   Genes: BN1875_RS03460

3. (1S,2R)-1-C-(indol-3-yl)glycerol 3-phosphate (TRPS3r), EC 4.2.1.20
   C-(3-Indolyl)-glycerol 3-phosphate ⇌ Glyceraldehyde 3-phosphate + Indole  (cytosol)
   Genes: BN1875_RS03460

4. tryptophan synthase (indole) (TRPS2), EC 4.2.1.122, 4.2.1.20
   Indole + L-serine → H2O + L-tryptophan  (cytosol)
   Genes: BN1875_RS03460